AGORA2 Nocardioides massiliensis GD13: Transport, extracellular (part 1 of 2)
Organism: Nocardioides massiliensis GD13
99 reactions and 86 genes.
Reactions are grouped by the subsystem they have in other AGORA2 strains.

1. 1,2 diacylglycerol transport (extracellular to cytoplasm, n-C18:0) (12DGR180ti)
   1,2-Diacyl-sn-glycerol (dioctadecanoyl, n-C18:0) [extracellular] -> 1,2-Diacyl-sn-glycerol (dioctadecanoyl, n-C18:0) [cytoplasm]

2. meso-2,6-Diaminoheptanedioate transport via proton symport, reversible (26DAPt2r)
   meso-2,6-Diaminoheptanedioate [extracellular] + H+ [extracellular] <-> meso-2,6-Diaminoheptanedioate [cytoplasm] + H+ [cytoplasm]

3. 2-Hydroxyphenylacetate transport in via proton symport reversible (2HYOXPLACt2r)
   2-Hydroxyphenylacetate [extracellular] + H+ [extracellular] <-> 2-Hydroxyphenylacetate [cytoplasm] + H+ [cytoplasm]

4. L-alanyl-L-aspartate transport via ABC system (ALAASPabc)
   L-alanyl-L-aspartate [extracellular] + ATP [cytoplasm] + H2O [cytoplasm] -> ADP [cytoplasm] + L-alanyl-L-aspartate [cytoplasm] + H+ [cytoplasm] + phosphate [cytoplasm]
   Genes: Nocardioides_massiliensis_GD13.RAST.CDS.1083 or Nocardioides_massiliensis_GD13.RAST.CDS.725 or Nocardioides_massiliensis_GD13.RAST.CDS.3225 or Nocardioides_massiliensis_GD13.RAST.CDS.3984 or Nocardioides_massiliensis_GD13.RAST.CDS.3982 or Nocardioides_massiliensis_GD13.RAST.CDS.233 or Nocardioides_massiliensis_GD13.RAST.CDS.3224 or Nocardioides_massiliensis_GD13.RAST.CDS.726 or Nocardioides_massiliensis_GD13.RAST.CDS.358 or Nocardioides_massiliensis_GD13.RAST.CDS.894 or Nocardioides_massiliensis_GD13.RAST.CDS.231 or Nocardioides_massiliensis_GD13.RAST.CDS.729
   MetaNetX MNXR66728

5. L-alanyl-L-glutamine transport via ABC system (ALAGLNabc)
   L-alanyl-L-glutamine [extracellular] + ATP [cytoplasm] + H2O [cytoplasm] -> ADP [cytoplasm] + L-alanyl-L-glutamine [cytoplasm] + H+ [cytoplasm] + phosphate [cytoplasm]
   Genes: Nocardioides_massiliensis_GD13.RAST.CDS.3984 or Nocardioides_massiliensis_GD13.RAST.CDS.3225 or Nocardioides_massiliensis_GD13.RAST.CDS.725 or Nocardioides_massiliensis_GD13.RAST.CDS.1083 or Nocardioides_massiliensis_GD13.RAST.CDS.3982 or Nocardioides_massiliensis_GD13.RAST.CDS.233 or Nocardioides_massiliensis_GD13.RAST.CDS.726 or Nocardioides_massiliensis_GD13.RAST.CDS.3224 or Nocardioides_massiliensis_GD13.RAST.CDS.358 or Nocardioides_massiliensis_GD13.RAST.CDS.894 or Nocardioides_massiliensis_GD13.RAST.CDS.729 or Nocardioides_massiliensis_GD13.RAST.CDS.231
   MetaNetX MNXR66733

6. L-alanyl-L-glutamate transport via ABC system (ALAGLUabc)
   L-alanyl-L-glutamate [extracellular] + ATP [cytoplasm] + H2O [cytoplasm] -> ADP [cytoplasm] + L-alanyl-L-glutamate [cytoplasm] + H+ [cytoplasm] + phosphate [cytoplasm]
   Genes: Nocardioides_massiliensis_GD13.RAST.CDS.3225 or Nocardioides_massiliensis_GD13.RAST.CDS.3984 or Nocardioides_massiliensis_GD13.RAST.CDS.725 or Nocardioides_massiliensis_GD13.RAST.CDS.1083 or Nocardioides_massiliensis_GD13.RAST.CDS.233 or Nocardioides_massiliensis_GD13.RAST.CDS.3982 or Nocardioides_massiliensis_GD13.RAST.CDS.726 or Nocardioides_massiliensis_GD13.RAST.CDS.3224 or Nocardioides_massiliensis_GD13.RAST.CDS.358 or Nocardioides_massiliensis_GD13.RAST.CDS.894 or Nocardioides_massiliensis_GD13.RAST.CDS.729 or Nocardioides_massiliensis_GD13.RAST.CDS.231
   MetaNetX MNXR27782

7. L-alanylglycine transport via ABC system (ALAGLYabc)
   L-alanylglycine [extracellular] + ATP [cytoplasm] + H2O [cytoplasm] -> ADP [cytoplasm] + L-alanylglycine [cytoplasm] + H+ [cytoplasm] + phosphate [cytoplasm]
   Genes: Nocardioides_massiliensis_GD13.RAST.CDS.725 or Nocardioides_massiliensis_GD13.RAST.CDS.1083 or Nocardioides_massiliensis_GD13.RAST.CDS.3225 or Nocardioides_massiliensis_GD13.RAST.CDS.3984 or Nocardioides_massiliensis_GD13.RAST.CDS.3982 or Nocardioides_massiliensis_GD13.RAST.CDS.233 or Nocardioides_massiliensis_GD13.RAST.CDS.726 or Nocardioides_massiliensis_GD13.RAST.CDS.3224 or Nocardioides_massiliensis_GD13.RAST.CDS.894 or Nocardioides_massiliensis_GD13.RAST.CDS.358 or Nocardioides_massiliensis_GD13.RAST.CDS.231 or Nocardioides_massiliensis_GD13.RAST.CDS.729
   MetaNetX MNXR66734

8. L-alanyl-L-histidine transport via ABC system (ALAHISabc)
   L-alanyl-L-histidine [extracellular] + ATP [cytoplasm] + H2O [cytoplasm] -> ADP [cytoplasm] + L-alanyl-L-histidine [cytoplasm] + H+ [cytoplasm] + phosphate [cytoplasm]
   Genes: Nocardioides_massiliensis_GD13.RAST.CDS.725 or Nocardioides_massiliensis_GD13.RAST.CDS.1083 or Nocardioides_massiliensis_GD13.RAST.CDS.3225 or Nocardioides_massiliensis_GD13.RAST.CDS.3984 or Nocardioides_massiliensis_GD13.RAST.CDS.233 or Nocardioides_massiliensis_GD13.RAST.CDS.3982 or Nocardioides_massiliensis_GD13.RAST.CDS.3224 or Nocardioides_massiliensis_GD13.RAST.CDS.726 or Nocardioides_massiliensis_GD13.RAST.CDS.358 or Nocardioides_massiliensis_GD13.RAST.CDS.894 or Nocardioides_massiliensis_GD13.RAST.CDS.231 or Nocardioides_massiliensis_GD13.RAST.CDS.729
   MetaNetX MNXR66735

9. L-alanyl-L-leucine transport via ABC system (ALALEUabc)
   L-alanyl-L-leucine [extracellular] + ATP [cytoplasm] + H2O [cytoplasm] -> ADP [cytoplasm] + L-alanyl-L-leucine [cytoplasm] + H+ [cytoplasm] + phosphate [cytoplasm]
   Genes: Nocardioides_massiliensis_GD13.RAST.CDS.1083 or Nocardioides_massiliensis_GD13.RAST.CDS.725 or Nocardioides_massiliensis_GD13.RAST.CDS.3225 or Nocardioides_massiliensis_GD13.RAST.CDS.3984 or Nocardioides_massiliensis_GD13.RAST.CDS.3982 or Nocardioides_massiliensis_GD13.RAST.CDS.233 or Nocardioides_massiliensis_GD13.RAST.CDS.3224 or Nocardioides_massiliensis_GD13.RAST.CDS.726 or Nocardioides_massiliensis_GD13.RAST.CDS.358 or Nocardioides_massiliensis_GD13.RAST.CDS.894 or Nocardioides_massiliensis_GD13.RAST.CDS.231 or Nocardioides_massiliensis_GD13.RAST.CDS.729
   MetaNetX MNXR66736

10. L-alanyl-L-threonine transport via ABC system (ALATHRabc)
   L-alanyl-L-threonine [extracellular] + ATP [cytoplasm] + H2O [cytoplasm] -> ADP [cytoplasm] + L-alanyl-L-threonine [cytoplasm] + H+ [cytoplasm] + phosphate [cytoplasm]
   Genes: Nocardioides_massiliensis_GD13.RAST.CDS.725 or Nocardioides_massiliensis_GD13.RAST.CDS.1083 or Nocardioides_massiliensis_GD13.RAST.CDS.3984 or Nocardioides_massiliensis_GD13.RAST.CDS.3225 or Nocardioides_massiliensis_GD13.RAST.CDS.3982 or Nocardioides_massiliensis_GD13.RAST.CDS.233 or Nocardioides_massiliensis_GD13.RAST.CDS.726 or Nocardioides_massiliensis_GD13.RAST.CDS.3224 or Nocardioides_massiliensis_GD13.RAST.CDS.894 or Nocardioides_massiliensis_GD13.RAST.CDS.358 or Nocardioides_massiliensis_GD13.RAST.CDS.231 or Nocardioides_massiliensis_GD13.RAST.CDS.729
   MetaNetX MNXR79909

11. L-asparagine reversible transport via proton symport (ASNt2r)
   L-asparagine [extracellular] + H+ [extracellular] <-> L-asparagine [cytoplasm] + H+ [cytoplasm]
   MetaNetX MNXR849

12. Biotin transport via ABC system (BTNabc)
   ATP [cytoplasm] + Biotin [extracellular] + H2O [cytoplasm] -> ADP [cytoplasm] + Biotin [cytoplasm] + H+ [cytoplasm] + phosphate [cytoplasm]
   Genes: Nocardioides_massiliensis_GD13.RAST.CDS.3978
   MetaNetX MNXR27598

13. butanesulfonate transport via ABC system (BUTSO3abc)
   ATP [cytoplasm] + butanesulfonate [extracellular] + H2O [cytoplasm] -> ADP [cytoplasm] + butanesulfonate [cytoplasm] + H+ [cytoplasm] + phosphate [cytoplasm]
   Genes: unknown genes and (Nocardioides_massiliensis_GD13.RAST.CDS.4154 or Nocardioides_massiliensis_GD13.RAST.CDS.4155)
   MetaNetX MNXR55116

14. Benzamide transport via proton symport (BZAMt2r)
   Benzamide [extracellular] + H+ [extracellular] <-> Benzamide [cytoplasm] + H+ [cytoplasm]

15. beta-glucuronidase reaction product export Benzoate (BZte)
   benzoate [cytoplasm] -> benzoate [extracellular]

16. Calcium transport via proton antiport, irreversible (CAt4i)
   calcium(2+) [extracellular] + H+ [cytoplasm] -> calcium(2+) [cytoplasm] + H+ [extracellular]
   MetaNetX MNXR1036

17. cadmium transport out via ABC system (CD2abc1), EC 3.6.3.3, 3.6.3.46
   ATP [cytoplasm] + Cadmium [cytoplasm] + H2O [cytoplasm] -> ADP [cytoplasm] + Cadmium [extracellular] + H+ [cytoplasm] + phosphate [cytoplasm]
   Genes: Nocardioides_massiliensis_GD13.RAST.CDS.2665 or Nocardioides_massiliensis_GD13.RAST.CDS.1278 or Nocardioides_massiliensis_GD13.RAST.CDS.3472 or Nocardioides_massiliensis_GD13.RAST.CDS.3927
   MetaNetX MNXR19981

18. cadmium transport out via antiport, reversible (CD2t6r)
   Cadmium [cytoplasm] + H+ [extracellular] + potassium [extracellular] <-> Cadmium [extracellular] + H+ [cytoplasm] + potassium [cytoplasm]
   Genes: Nocardioides_massiliensis_GD13.RAST.CDS.740 or Nocardioides_massiliensis_GD13.RAST.CDS.1170
   MetaNetX MNXR79902

19. potassium transport via uniport reversible (facilitated diffusion) (Kt1r)
   potassium [extracellular] <-> potassium [cytoplasm]
   MetaNetX MNXR3189

20. potassium proton antiporter irreversible (Kt3)
   H+ [extracellular] + potassium [cytoplasm] -> H+ [cytoplasm] + potassium [extracellular]
   Genes: Nocardioides_massiliensis_GD13.RAST.CDS.1274 or Nocardioides_massiliensis_GD13.RAST.CDS.1275

21. Zinc transport out via antiport (ZN2t4)
   H+ [extracellular] + potassium [extracellular] + Zinc [cytoplasm] <-> H+ [cytoplasm] + potassium [cytoplasm] + Zinc [extracellular]
   Genes: Nocardioides_massiliensis_GD13.RAST.CDS.740 or Nocardioides_massiliensis_GD13.RAST.CDS.1170
   MetaNetX MNXR27629

22. zinc transport via ABC system (ZNabc), EC 3.6.3.5
   ATP [cytoplasm] + H2O [cytoplasm] + Zinc [extracellular] -> ADP [cytoplasm] + H+ [cytoplasm] + phosphate [cytoplasm] + Zinc [cytoplasm]
   Genes: Nocardioides_massiliensis_GD13.RAST.CDS.1568 and Nocardioides_massiliensis_GD13.RAST.CDS.1569 and Nocardioides_massiliensis_GD13.RAST.CDS.1567
   MetaNetX MNXR5385

23. L-cysteinylglycine transport via ABC system (CGLYabc)
   ATP [cytoplasm] + L-cysteinylglycine [extracellular] + H2O [cytoplasm] -> ADP [cytoplasm] + L-cysteinylglycine [cytoplasm] + H+ [cytoplasm] + phosphate [cytoplasm]
   Genes: Nocardioides_massiliensis_GD13.RAST.CDS.3984 or Nocardioides_massiliensis_GD13.RAST.CDS.3225 or Nocardioides_massiliensis_GD13.RAST.CDS.725 or Nocardioides_massiliensis_GD13.RAST.CDS.1083 or Nocardioides_massiliensis_GD13.RAST.CDS.3982 or Nocardioides_massiliensis_GD13.RAST.CDS.233 or Nocardioides_massiliensis_GD13.RAST.CDS.726 or Nocardioides_massiliensis_GD13.RAST.CDS.3224 or Nocardioides_massiliensis_GD13.RAST.CDS.358 or Nocardioides_massiliensis_GD13.RAST.CDS.894 or Nocardioides_massiliensis_GD13.RAST.CDS.231 or Nocardioides_massiliensis_GD13.RAST.CDS.729
   MetaNetX MNXR1130

24. choline transport via proton symport, reversible (CHLt2r)
   Choline [extracellular] + H+ [extracellular] <-> Choline [cytoplasm] + H+ [cytoplasm]
   Genes: Nocardioides_massiliensis_GD13.RAST.CDS.468 or Nocardioides_massiliensis_GD13.RAST.CDS.4247 or Nocardioides_massiliensis_GD13.RAST.CDS.2119
   MetaNetX MNXR1146

25. CO2 Transporter via Diffusion (CO2t)
   CO2 [extracellular] <-> CO2 [cytoplasm]
   MetaNetX MNXR96810

26. cobalt transport in/out via permease (no H+) (COBALTt5)
   Co2+ [cytoplasm] <-> Co2+ [extracellular]
   MetaNetX MNXR82021

27. deoxycytidine transport in via proton symport reversible (DCYTt2r)
   Deoxycytidine [extracellular] + H+ [extracellular] <-> Deoxycytidine [cytoplasm] + H+ [cytoplasm]
   MetaNetX MNXR1480

28. Dextrin uptake via ABC transporter (DEXTRINabc)
   ATP [cytoplasm] + Dextrin [extracellular] + H2O [cytoplasm] -> ADP [cytoplasm] + Dextrin [cytoplasm] + H+ [cytoplasm] + phosphate [cytoplasm]

29. 2,3-dihydroxicinnamic acid transport in via proton symport reversible (DHCINNMt2r)
   2,3-dihydroxicinnamic acid [extracellular] + H+ [extracellular] <-> 2,3-dihydroxicinnamic acid [cytoplasm] + H+ [cytoplasm]

30. 3-(2,3-Dihydroxyphenyl)propanoate transport in via proton symport reversible (DHPPPNt2r)
   3-(2,3-Dihydroxyphenyl)propanoate [extracellular] + H+ [extracellular] <-> 3-(2,3-Dihydroxyphenyl)propanoate [cytoplasm] + H+ [cytoplasm]

31. ethanesulfonate transport via ABC system (ETHSO3abc)
   ATP [cytoplasm] + ethanesulfonate [extracellular] + H2O [cytoplasm] -> ADP [cytoplasm] + ethanesulfonate [cytoplasm] + H+ [cytoplasm] + phosphate [cytoplasm]
   Genes: unknown gene and (Nocardioides_massiliensis_GD13.RAST.CDS.4155 or Nocardioides_massiliensis_GD13.RAST.CDS.4154) and unknown gene
   MetaNetX MNXR68817

32. iron (II) transport via ABC system (FE2abc)
   ATP [cytoplasm] + Fe2+ [extracellular] + H2O [cytoplasm] -> ADP [cytoplasm] + Fe2+ [cytoplasm] + H+ [cytoplasm] + phosphate [cytoplasm]
   MetaNetX MNXR2211

33. iron (III) transport via ABC system (FE3abc), EC 3.6.3.30
   ATP [cytoplasm] + Fe3+ [extracellular] + H2O [cytoplasm] -> ADP [cytoplasm] + Fe3+ [cytoplasm] + H+ [cytoplasm] + phosphate [cytoplasm]
   MetaNetX MNXR2227

34. Folate Transport via Proton Symport (FOLt)
   Folate [extracellular] + H+ [extracellular] <-> Folate [cytoplasm] + H+ [cytoplasm]
   MetaNetX MNXR99612

35. formate transport in via proton symport (FORt2r)
   Formate [extracellular] + H+ [extracellular] <-> Formate [cytoplasm] + H+ [cytoplasm]
   Genes: Nocardioides_massiliensis_GD13.RAST.CDS.2000
   MetaNetX MNXR2278

36. L-glutamate transport via proton symport, reversible (GLUt2r)
   L-glutamate [extracellular] + H+ [extracellular] <-> L-glutamate [cytoplasm] + H+ [cytoplasm]
   Genes: Nocardioides_massiliensis_GD13.RAST.CDS.1241
   MetaNetX MNXR31615

37. Glycyl-L-asparagine transport via ABC system (GLYASNabc)
   ATP [cytoplasm] + Glycyl-L-asparagine [extracellular] + H2O [cytoplasm] -> ADP [cytoplasm] + Glycyl-L-asparagine [cytoplasm] + H+ [cytoplasm] + phosphate [cytoplasm]
   Genes: Nocardioides_massiliensis_GD13.RAST.CDS.3984 or Nocardioides_massiliensis_GD13.RAST.CDS.3225 or Nocardioides_massiliensis_GD13.RAST.CDS.725 or Nocardioides_massiliensis_GD13.RAST.CDS.1083 or Nocardioides_massiliensis_GD13.RAST.CDS.3982 or Nocardioides_massiliensis_GD13.RAST.CDS.233 or Nocardioides_massiliensis_GD13.RAST.CDS.726 or Nocardioides_massiliensis_GD13.RAST.CDS.3224 or Nocardioides_massiliensis_GD13.RAST.CDS.358 or Nocardioides_massiliensis_GD13.RAST.CDS.894 or Nocardioides_massiliensis_GD13.RAST.CDS.729 or Nocardioides_massiliensis_GD13.RAST.CDS.231
   MetaNetX MNXR66738

38. Glycyl-L-aspartate transport via ABC system (GLYASPabc)
   ATP [cytoplasm] + Glycyl-L-aspartate [extracellular] + H2O [cytoplasm] -> ADP [cytoplasm] + Glycyl-L-aspartate [cytoplasm] + H+ [cytoplasm] + phosphate [cytoplasm]
   Genes: Nocardioides_massiliensis_GD13.RAST.CDS.3984 or Nocardioides_massiliensis_GD13.RAST.CDS.3225 or Nocardioides_massiliensis_GD13.RAST.CDS.1083 or Nocardioides_massiliensis_GD13.RAST.CDS.725 or Nocardioides_massiliensis_GD13.RAST.CDS.3982 or Nocardioides_massiliensis_GD13.RAST.CDS.233 or Nocardioides_massiliensis_GD13.RAST.CDS.726 or Nocardioides_massiliensis_GD13.RAST.CDS.3224 or Nocardioides_massiliensis_GD13.RAST.CDS.894 or Nocardioides_massiliensis_GD13.RAST.CDS.358 or Nocardioides_massiliensis_GD13.RAST.CDS.231 or Nocardioides_massiliensis_GD13.RAST.CDS.729
   MetaNetX MNXR66732

39. Glycine betaine transport via ABC system (GLYBabc)
   ATP [cytoplasm] + glycine betaine [extracellular] + H2O [cytoplasm] -> ADP [cytoplasm] + glycine betaine [cytoplasm] + H+ [cytoplasm] + phosphate [cytoplasm]
   Genes: Nocardioides_massiliensis_GD13.RAST.CDS.251 or Nocardioides_massiliensis_GD13.RAST.CDS.1399 or Nocardioides_massiliensis_GD13.RAST.CDS.253
   MetaNetX MNXR2744

40. sn-Glycerol 3-phosphate transport via ABC system (GLYC3Pabc), EC 3.6.3.20
   ATP [cytoplasm] + Glycerol 3-phosphate [extracellular] + H2O [cytoplasm] -> ADP [cytoplasm] + Glycerol 3-phosphate [cytoplasm] + H+ [cytoplasm] + phosphate [cytoplasm]
   Genes: Nocardioides_massiliensis_GD13.RAST.CDS.3619 or Nocardioides_massiliensis_GD13.RAST.CDS.1934
   MetaNetX MNXR2750

41. Gly-Cys ABC transporter (GLYCYSabc)
   ATP [cytoplasm] + Gly-Cys [extracellular] + H2O [cytoplasm] -> ADP [cytoplasm] + Gly-Cys [cytoplasm] + H+ [cytoplasm] + phosphate [cytoplasm]
   Genes: Nocardioides_massiliensis_GD13.RAST.CDS.3225 or Nocardioides_massiliensis_GD13.RAST.CDS.3984 or Nocardioides_massiliensis_GD13.RAST.CDS.725 or Nocardioides_massiliensis_GD13.RAST.CDS.1083 or Nocardioides_massiliensis_GD13.RAST.CDS.233 or Nocardioides_massiliensis_GD13.RAST.CDS.3982 or Nocardioides_massiliensis_GD13.RAST.CDS.3224 or Nocardioides_massiliensis_GD13.RAST.CDS.726 or Nocardioides_massiliensis_GD13.RAST.CDS.894 or Nocardioides_massiliensis_GD13.RAST.CDS.358 or Nocardioides_massiliensis_GD13.RAST.CDS.729 or Nocardioides_massiliensis_GD13.RAST.CDS.231
   MetaNetX MNXR29608

42. Glycyl-L-glutamine transport via ABC system (GLYGLNabc)
   ATP [cytoplasm] + Glycyl-L-glutamine [extracellular] + H2O [cytoplasm] -> ADP [cytoplasm] + Glycyl-L-glutamine [cytoplasm] + H+ [cytoplasm] + phosphate [cytoplasm]
   Genes: Nocardioides_massiliensis_GD13.RAST.CDS.1083 or Nocardioides_massiliensis_GD13.RAST.CDS.725 or Nocardioides_massiliensis_GD13.RAST.CDS.3984 or Nocardioides_massiliensis_GD13.RAST.CDS.3225 or Nocardioides_massiliensis_GD13.RAST.CDS.233 or Nocardioides_massiliensis_GD13.RAST.CDS.3982 or Nocardioides_massiliensis_GD13.RAST.CDS.726 or Nocardioides_massiliensis_GD13.RAST.CDS.3224 or Nocardioides_massiliensis_GD13.RAST.CDS.358 or Nocardioides_massiliensis_GD13.RAST.CDS.894 or Nocardioides_massiliensis_GD13.RAST.CDS.729 or Nocardioides_massiliensis_GD13.RAST.CDS.231
   MetaNetX MNXR66739

43. Glycyl-L-glutamate transport via ABC system (GLYGLUabc)
   ATP [cytoplasm] + Glycyl-L-glutamate [extracellular] + H2O [cytoplasm] -> ADP [cytoplasm] + Glycyl-L-glutamate [cytoplasm] + H+ [cytoplasm] + phosphate [cytoplasm]
   Genes: Nocardioides_massiliensis_GD13.RAST.CDS.3225 or Nocardioides_massiliensis_GD13.RAST.CDS.3984 or Nocardioides_massiliensis_GD13.RAST.CDS.725 or Nocardioides_massiliensis_GD13.RAST.CDS.1083 or Nocardioides_massiliensis_GD13.RAST.CDS.3982 or Nocardioides_massiliensis_GD13.RAST.CDS.233 or Nocardioides_massiliensis_GD13.RAST.CDS.3224 or Nocardioides_massiliensis_GD13.RAST.CDS.726 or Nocardioides_massiliensis_GD13.RAST.CDS.358 or Nocardioides_massiliensis_GD13.RAST.CDS.894 or Nocardioides_massiliensis_GD13.RAST.CDS.729 or Nocardioides_massiliensis_GD13.RAST.CDS.231
   MetaNetX MNXR66729

44. Transport of Glycylleucine by the Apical Pept1 Amino Acid Transporters (GLYLEUPEPT1tc)
   Glycylleucine [extracellular] + H+ [extracellular] -> Glycylleucine [cytoplasm] + H+ [cytoplasm]
   Genes: Nocardioides_massiliensis_GD13.RAST.CDS.3225 or Nocardioides_massiliensis_GD13.RAST.CDS.3984 or Nocardioides_massiliensis_GD13.RAST.CDS.1083 or Nocardioides_massiliensis_GD13.RAST.CDS.725 or Nocardioides_massiliensis_GD13.RAST.CDS.3982 or Nocardioides_massiliensis_GD13.RAST.CDS.233 or Nocardioides_massiliensis_GD13.RAST.CDS.3224 or Nocardioides_massiliensis_GD13.RAST.CDS.726 or Nocardioides_massiliensis_GD13.RAST.CDS.894 or Nocardioides_massiliensis_GD13.RAST.CDS.358 or Nocardioides_massiliensis_GD13.RAST.CDS.729 or Nocardioides_massiliensis_GD13.RAST.CDS.231
   MetaNetX MNXR100350

45. Glycyl-L-methionine transport via ABC system (GLYMETabc)
   ATP [cytoplasm] + Glycyl-L-methionine [extracellular] + H2O [cytoplasm] -> ADP [cytoplasm] + Glycyl-L-methionine [cytoplasm] + H+ [cytoplasm] + phosphate [cytoplasm]
   Genes: Nocardioides_massiliensis_GD13.RAST.CDS.3984 or Nocardioides_massiliensis_GD13.RAST.CDS.3225 or Nocardioides_massiliensis_GD13.RAST.CDS.725 or Nocardioides_massiliensis_GD13.RAST.CDS.1083 or Nocardioides_massiliensis_GD13.RAST.CDS.3982 or Nocardioides_massiliensis_GD13.RAST.CDS.233 or Nocardioides_massiliensis_GD13.RAST.CDS.726 or Nocardioides_massiliensis_GD13.RAST.CDS.3224 or Nocardioides_massiliensis_GD13.RAST.CDS.894 or Nocardioides_massiliensis_GD13.RAST.CDS.358 or Nocardioides_massiliensis_GD13.RAST.CDS.729 or Nocardioides_massiliensis_GD13.RAST.CDS.231
   MetaNetX MNXR66730

46. Glycyl-L-phenylalanine transport via ABC system (GLYPHEabc)
   ATP [cytoplasm] + Glycylphenylalanine [extracellular] + H2O [cytoplasm] -> ADP [cytoplasm] + Glycylphenylalanine [cytoplasm] + H+ [cytoplasm] + phosphate [cytoplasm]
   Genes: Nocardioides_massiliensis_GD13.RAST.CDS.3225 or Nocardioides_massiliensis_GD13.RAST.CDS.3984 or Nocardioides_massiliensis_GD13.RAST.CDS.725 or Nocardioides_massiliensis_GD13.RAST.CDS.1083 or Nocardioides_massiliensis_GD13.RAST.CDS.3982 or Nocardioides_massiliensis_GD13.RAST.CDS.233 or Nocardioides_massiliensis_GD13.RAST.CDS.726 or Nocardioides_massiliensis_GD13.RAST.CDS.3224 or Nocardioides_massiliensis_GD13.RAST.CDS.894 or Nocardioides_massiliensis_GD13.RAST.CDS.358 or Nocardioides_massiliensis_GD13.RAST.CDS.231 or Nocardioides_massiliensis_GD13.RAST.CDS.729
   MetaNetX MNXR29610